# Lipopolysaccharide biosynthesis - Arabidopsis thaliana (thale cress)
KEGG pathway ath00540
Organism: Arabidopsis thaliana (thale cress) (Eukaryotes > Plants > Eudicots > Mustard family)
Class: Metabolism > Glycan biosynthesis and metabolism

Lipopolysaccharide (LPS) is the major component of the outer membrane of Gram-negative bacteria consisting of three domains: a hydrophobic anchor called lipid A, a non-repeating core oligosaccharide (OS) and a repetitive glycan polymer called O-antigen or O-polysaccharide (O-PS). The enzymes for the biosynthesis of lipid A are well conserved among Gram-negative bacterial species. The core OS connecting lipid A with O-antigen is divided into inner and outer parts. Five core types, K-12 and R1-R4, are identified in Escherichia coli, with the common inner part composed of Kdo (ketodeoxyoctulosonic acid) and Hep (heptose) residues and the outer part made of various sugar residues. O-antigen is the most variable part used for serotyping of pathogenic Escherichia coli, where about 170 types are known. All three domains are involved in toxicity, pathogenicity, antimicrobial resistance and other activities.

KDO2-lipid A biosynthesis, Raetz pathway, LpxL-LpxM type (module M00060, partly present):
(1) UDP-N-acetyl-alpha-D-glucosamine => UDP-3-O-(3-hydroxytetradecanoyl)-N-acetylglucosamine. (3R)-3-Hydroxytetradecanoyl-[acyl-carrier protein] + UDP-N-acetyl-alpha-D-glucosamine <=> Acyl-carrier protein + UDP-3-O-(3-hydroxytetradecanoyl)-N-acetylglucosamine (R04567, EC 2.3.1.129). Catalysed by UDP-N-acetylglucosamine acyltransferase: LpxA (AT4G29540).
(2) UDP-3-O-(3-hydroxytetradecanoyl)-N-acetylglucosamine => UDP-3-O-(3-hydroxytetradecanoyl)-D-glucosamine. UDP-3-O-(3-hydroxytetradecanoyl)-N-acetylglucosamine + H2O <=> UDP-3-O-(3-hydroxytetradecanoyl)-D-glucosamine + Acetate (R04587, EC 3.5.1.108). Catalysed by UDP-3-O-[3-hydroxymyristoyl] N-acetylglucosamine deacetylase: LpxC1 (AT1G24793), LpxC3 (AT1G25054), LpxC4 (AT1G25145), LpxC5 (AT1G25210).
(3) UDP-3-O-(3-hydroxytetradecanoyl)-D-glucosamine => UDP-2,3-bis(3-hydroxytetradecanoyl)glucosamine. UDP-3-O-(3-hydroxytetradecanoyl)-D-glucosamine + (3R)-3-Hydroxytetradecanoyl-[acyl-carrier protein] <=> UDP-2,3-bis(3-hydroxytetradecanoyl)glucosamine + Acyl-carrier protein (R04550, EC 2.3.1.191). Catalysed by UDP-3-O-[3-hydroxymyristoyl] glucosamine N-acyltransferase: LpxD1 (AT4G05210), LpxD2 (AT4G21220).
(4) UDP-2,3-bis(3-hydroxytetradecanoyl)glucosamine => Lipid X. Reaction R04549. No gene is listed for this step.
(5) UDP-2,3-bis(3-hydroxytetradecanoyl)glucosamine + Lipid X => Lipid A disaccharide. UDP-2,3-bis(3-hydroxytetradecanoyl)glucosamine + Lipid X <=> UDP + Lipid A disaccharide (R04606, EC 2.4.1.182). Catalysed by lipid-A-disaccharide synthase: LpxB (AT2G04560).
(6) Lipid A disaccharide => 2,3,2'3'-Tetrakis(3-hydroxytetradecanoyl)-D-glucosaminyl-1,6-beta-D-glucosamine 1,4'-bisphosphate. ATP + Lipid A disaccharide <=> ADP + 2,3,2'3'-Tetrakis(3-hydroxytetradecanoyl)-D-glucosaminyl-1,6-beta-D-glucosamine 1,4'-bisphosphate (R04657, EC 2.7.1.130). Catalysed by tetraacyldisaccharide 4'-kinase: LpxK (AT3G20480).
(7) 2,3,2'3'-Tetrakis(3-hydroxytetradecanoyl)-D-glucosaminyl-1,6-beta-D-glucosamine 1,4'-bisphosphate => 3-Deoxy-D-manno-octulosonyl-lipid IV(A). 2,3,2'3'-Tetrakis(3-hydroxytetradecanoyl)-D-glucosaminyl-1,6-beta-D-glucosamine 1,4'-bisphosphate + CMP-3-deoxy-D-manno-octulosonate <=> 3-Deoxy-D-manno-octulosonyl-lipid IV(A) + CMP (R04658, EC 2.4.99.12). Catalysed by 3-deoxy-D-manno-octulosonic-acid transferase: KDTA (AT5G03770).
(8) 3-Deoxy-D-manno-octulosonyl-lipid IV(A) => KDO2-lipid IVA. 3-Deoxy-D-manno-octulosonyl-lipid IV(A) + CMP-3-deoxy-D-manno-octulosonate <=> KDO2-lipid IVA + CMP (R05074, EC 2.4.99.13). Catalysed by 3-deoxy-D-manno-octulosonic-acid transferase: KDTA.
(9) KDO2-lipid IVA => Lauroyl-KDO2-lipid IV(A). Reaction R05146. No gene is listed for this step.
(10) Lauroyl-KDO2-lipid IV(A) => KDO2-lipid A. Reaction R05075. No gene is listed for this step.

Further reactions:
* 3-Deoxy-D-manno-octulosonyl-lipid IV(A) + CMP-3-deoxy-D-manno-octulosonate <=> Di[3-deoxy-D-manno-octulosonyl]-lipid IV(A) + CMP (R06285, EC 2.4.99.13). Catalysed by 3-deoxy-D-manno-octulosonic-acid transferase: KDTA.
